Organism: Georhizobium profundi. Proteins placed by automatic annotation (unreviewed entries).

Sub-pathway: AMP from ADP
Step 1 of 1: adenylate kinase (EC 2.7.4.3). Genes: adk (D5400_12285, A0A3Q8XP62)
  AMP + ATP = 2 ADP [RHEA:12973]

Sub-pathway: AMP from adenine
Step 1 of 1: adenine phosphoribosyltransferase (EC 2.4.2.7). Genes: apt (D5400_07650, A0A3Q8XPB5)
  AMP + diphosphate = 5-phospho-alpha-D-ribose 1-diphosphate + adenine [RHEA:16609]

Pathway: AMP biosynthesis via salvage pathway (purine metabolism) in Georhizobium profundi.
